LPS core biosynthesis in Xylanibacter rarus

Class: Bacterial outer membrane biogenesis. Proteins placed by automatic annotation (unreviewed entries).

Member: lipid IVA 3-deoxy-D-manno-octulosonic acid transferase (EC 2.4.99.12). Genes: ACU52_10035 (A0A8E1QX01)
  lipid IVA (E. coli) + CMP-3-deoxy-beta-D-manno-octulosonate = alpha-Kdo-(2->6)-lipid IVA (E. coli) + CMP + H(+) [RHEA:28066]
